Organism: Zostera marina
Source: MapMan bin assignment (PLAZA 5.0)

Genes assigned to this bin (1):
- Zosma01g12820

MapMan bin: Protein biosynthesis > organelle machinery > plastidial ribosome > large ribosomal subunit proteome > component psRPL22
Identifier: 17.7.2.1.20
Parent bin: Protein biosynthesis > organelle machinery > plastidial ribosome > large ribosomal subunit proteome
